A KEGG organism pathway
Organism: Candidatus Bipolaricaulis sibiricus (Prokaryotes > Bacteria > Bacteria incertae sedis > Bipolaricaulis)
Projected from a reference pathway through KEGG orthologs, so not all of it need apply to this organism.

Reactions:
3-Ketoglutaryl-[acp] methyl ester => 3-Hydroxyglutaryl-[acp] methyl ester. 3-Ketoglutaryl-[acp] methyl ester + NADPH + H+ <=> 3-Hydroxyglutaryl-[acp] methyl ester + NADP+ (R10116, EC 1.1.1.100). Catalysed by 3-oxoacyl-[acyl-carrier protein] reductase: BIP78_0840.
3-Ketopimeloyl-[acp] methyl ester => 3-Hydroxypimeloyl-[acp] methyl ester. 3-Ketopimeloyl-[acp] methyl ester + NADPH + H+ <=> 3-Hydroxypimeloyl-[acp] methyl ester + NADP+ (R10120, EC 1.1.1.100). Catalysed by 3-oxoacyl-[acyl-carrier protein] reductase: BIP78_0840.
Biotin => Biotinyl-5'-AMP. ATP + Biotin <=> Diphosphate + Biotinyl-5'-AMP (R01074, EC 6.3.4.15). Catalysed by BirA family transcriptional regulator, biotin operon repressor / biotin---[acetyl-CoA-carboxylase] ligase: BIP78_0524.
Biotinyl-5'-AMP => Holo-[carboxylase]. Biotinyl-5'-AMP + Apo-[carboxylase] <=> AMP + Holo-[carboxylase] (R05145, EC 6.3.4.15). Catalysed by BirA family transcriptional regulator, biotin operon repressor / biotin---[acetyl-CoA-carboxylase] ligase: BIP78_0524.

Other genes on the map:
BIP78_1224: Serine palmitoyltransferase [K00654; EC 2.3.1.50]

Name of this pathway: Biotin metabolism - Candidatus Bipolaricaulis sibiricus
KEGG pathway bih00780
Class: Metabolism > Metabolism of cofactors and vitamins
